Pathway: Pyrimidine metabolism - Deferrivibrio metallireducens V6Fe1
KEGG pathway dmf00240
Organism: Deferrivibrio metallireducens V6Fe1
The steps and any description are KEGG's general ones. This genome's genes are matched to them by orthology.
Only part of this genome's gene assignments is listed here.
Class: Metabolism > Nucleotide metabolism

Reactions
dTTP => dTMP. dTTP + H2O <=> dTMP + Diphosphate (R11323, EC 3.6.1.9, 3.6.1.-). Catalysed by nucleoside triphosphate diphosphatase: mazG (DSN97_06450); nucleoside triphosphate pyrophosphatase: maf (DSN97_08800).
UTP => UMP. UTP + H2O <=> UMP + Diphosphate (R00662, EC 3.6.1.9, 3.6.1.-). Catalysed by nucleoside triphosphate diphosphatase: mazG; nucleoside triphosphate pyrophosphatase: maf.
CTP => CMP. CTP + H2O <=> CMP + Diphosphate (R00515, EC 3.6.1.9, 3.6.1.-). Catalysed by nucleoside triphosphate diphosphatase: mazG; nucleoside triphosphate pyrophosphatase: maf.
